Protoheme biosynthesis in Labedella endophytica

Class: Porphyrin-containing compound metabolism. Proteins placed by automatic annotation (unreviewed entries).

Member: coproporphyrinogen III oxidase (coproporphyrin-forming) (EC 1.3.3.15). Genes: hemG (ELQ94_10950, A0A433JUP8)
  coproporphyrinogen III + 3 O2 = coproporphyrin III + 3 H2O2 [RHEA:43436]
Member: coproporphyrin ferrochelatase (EC 4.99.1.9). Genes: cpfC (ELQ94_10875, A0A433JUP1)
  Fe-coproporphyrin III + 2 H(+) = coproporphyrin III + Fe(2+) [RHEA:49572]
